L-lysine biosynthesis via DAP pathway in Rhodobacter ferrooxidans

Class: Amino-acid biosynthesis. Proteins placed by automatic annotation (unreviewed entries).

Sub-pathway: (S)-tetrahydrodipicolinate from L-aspartate
Step 1 of 4: aspartate kinase (EC 2.7.2.4). Genes: Rsw2DRAFT_3222 (C8S594)
  L-aspartate + ATP = 4-phospho-L-aspartate + ADP [RHEA:23776]
Step 2 of 4: aspartate-semialdehyde dehydrogenase (EC 1.2.1.11). Genes: asd (Rsw2DRAFT_0280, C8RWV2)
  L-aspartate 4-semialdehyde + phosphate + NADP(+) = 4-phospho-L-aspartate + NADPH + H(+) [RHEA:24284]
Step 3 of 4: 4-hydroxy-tetrahydrodipicolinate synthase (EC 4.3.3.7). Genes: dapA (Rsw2DRAFT_2923, C8S4E5)
  L-aspartate 4-semialdehyde + pyruvate = (2S,4S)-4-hydroxy-2,3,4,5-tetrahydrodipicolinate + H2O + H(+) [RHEA:34171]
Step 4 of 4: 4-hydroxy-tetrahydrodipicolinate reductase (EC 1.17.1.8). Genes: dapB (Rsw2DRAFT_0488, C8RXG0)
  (S)-2,3,4,5-tetrahydrodipicolinate + NADP(+) + H2O = (2S,4S)-4-hydroxy-2,3,4,5-tetrahydrodipicolinate + NADPH + H(+) [RHEA:35331]
  (S)-2,3,4,5-tetrahydrodipicolinate + NAD(+) + H2O = (2S,4S)-4-hydroxy-2,3,4,5-tetrahydrodipicolinate + NADH + H(+) [RHEA:35323]

Sub-pathway: LL-2,6-diaminopimelate from (S)-tetrahydrodipicolinate (succinylase route)
Step 1 of 3: 2,3,4,5-tetrahydropyridine-2,6-dicarboxylate N-succinyltransferase (EC 2.3.1.117). Genes: dapD (Rsw2DRAFT_2585, C8S3F7)
  (S)-2,3,4,5-tetrahydrodipicolinate + succinyl-CoA + H2O = (S)-2-succinylamino-6-oxoheptanedioate + CoA [RHEA:17325]
Step 3 of 3: succinyl-diaminopimelate desuccinylase (EC 3.5.1.18). Genes: dapE (Rsw2DRAFT_0118, C8RWE0), Rsw2DRAFT_2402 (C8S2X4)
  N-succinyl-(2S,6S)-2,6-diaminopimelate + H2O = (2S,6S)-2,6-diaminopimelate + succinate [RHEA:22608]

Sub-pathway: DL-2,6-diaminopimelate from LL-2,6-diaminopimelate
Step 1 of 1: diaminopimelate epimerase (EC 5.1.1.7). Genes: dapF (Rsw2DRAFT_0281, C8RWV3)
  (2S,6S)-2,6-diaminopimelate = meso-2,6-diaminopimelate [RHEA:15393]

Sub-pathway: L-lysine from DL-2,6-diaminopimelate
Step 1 of 1: diaminopimelate decarboxylase (EC 4.1.1.20). Genes: lysA (Rsw2DRAFT_2210, C8S2D2)
  meso-2,6-diaminopimelate + H(+) = L-lysine + CO2 [RHEA:15101]
